Organism: Deinococcus soli (ex Cha et al. 2016). Proteins placed by automatic annotation (unreviewed entries).

Sub-pathway: FAD from FMN
Step 1 of 1: FAD synthase (EC 2.7.7.2); riboflavin kinase (EC 2.7.1.26). Genes: SY84_04655 (A0A0F7JPC7)
  FMN + ATP + H(+) = FAD + diphosphate [RHEA:17237]
  riboflavin + ATP = FMN + ADP + H(+) [RHEA:14357]

Pathway: FAD biosynthesis (cofactor biosynthesis) in Deinococcus soli (ex Cha et al. 2016).
